One subsystem of EMBL GEMs Streptomyces atroolivaceus NRRL ISP 5137, a genome-scale metabolic model of Streptomyces atroolivaceus NRRL ISP 5137: 3 reactions and 1 gene.
The model file names no subsystems; reactions are grouped by the subsystem or pathway that their identifiers have in BiGG, VMH, KEGG or MetaCyc, so a group may be only a fragment of its pathway.

- H2O + Mannotetraose => D-Mannose + Mannotriose (beta-1,4) in the cytosol. Mannase, encoded by ACWM3M_RS01105 [WP_033303542_1].
- H2O + Mannotriose (beta-1,4) => D-Mannose + Mannobiose (beta-1,4) in the cytosol. Mannase, encoded by ACWM3M_RS01105 [WP_033303542_1].
- H2O + Mannobiose (beta-1,4) => 2 D-Mannose in the cytosol. Mannase, encoded by ACWM3M_RS01105 [WP_033303542_1].

Subsystem: Mannan Metabolism